MapMan bin: Amino acid metabolism > biosynthesis > shikimate family > shikimate pathway > shikimate kinase
Species: Vaccinium macrocarpon
Database: MapMan bin assignment (PLAZA 5.0)
Identifier: 4.1.5.1.4
Parent bin: Amino acid metabolism > biosynthesis > shikimate family > shikimate pathway

Genes assigned to this bin (2):
- vmacro02939
- vmacro05985
